Butanoate metabolism in unclassified Clostridiales 4 (metagenomic species pangenome msp_0790)
Subsystem of Gut microbiome atlas model msp_0790, a genome-scale metabolic model of unclassified Clostridiales 4 (metagenomic species pangenome msp_0790). It holds 5 reactions.
The model file names no subsystems; reactions are grouped by the subsystem or pathway that their identifiers have in BiGG, VMH, KEGG or MetaCyc, so a group may be only a fragment of its pathway.

1. Butanoyl-CoA:orthophosphate butanoyltransferase (rxn00871), EC 2.3.1.19
   Phosphate + H+ + Butyryl-CoA <=> CoA + Butanoylphosphate  (cytosol)

2. 4-Hydroxybutanoate:NAD+ oxidoreductase (rxn01201), EC 1.1.1.61
   NADH + H+ + 4-Oxobutanoate => NAD + 4-Hydroxybutanoate  (cytosol)

3. acetyl-CoA: 4-hydroxybutanoate CoA transferase (rxn03641), EC 2.8.3.-
   Acetyl-CoA + 4-Hydroxybutanoate <=> Acetate + 4-Hydroxybutyryl-CoA  (cytosol)

4. 4-hydroxybutyryl-CoA dehydratase (rxn03642), EC 4.2.1.120
   4-Hydroxybutyryl-CoA <=> H2O + 3-Butenoyl-CoA  (cytosol)

5. Vinylacetyl-CoA delta3-delta2-isomerase (rxn02171), EC 5.3.3.3
   3-Butenoyl-CoA <=> Crotonyl-CoA  (cytosol)